# Pentose and glucuronate interconversions - Haematobacter massiliensis
KEGG pathway hml00040
Organism: Haematobacter massiliensis (Prokaryotes > Bacteria > Alphaproteobacteria > Haematobacter)
Projected from a reference pathway through KEGG orthologs, so not all of it need apply to this organism.
Class: Metabolism > Carbohydrate metabolism

[Reactions]
* UDP-glucose <=> UDP-glucuronate. UDP-glucose + H2O + 2 NAD+ <=> UDP-glucuronate + 2 NADH + 2 H+ (R00286, EC 1.1.1.22). Catalysed by UDPglucose 6-dehydrogenase: HmaOT1_00445.
* D-Xylulose <=> D-Xylulose 5-phosphate. ATP + D-Xylulose <=> ADP + D-Xylulose 5-phosphate (R01639, EC 2.7.1.17). Catalysed by xylulokinase: xylB (HmaOT1_17310).
* D-Glucose 1-phosphate => UDP-glucose. UTP + D-Glucose 1-phosphate <=> Diphosphate + UDP-glucose (R00289, EC 2.7.7.9). Catalysed by UTP--glucose-1-phosphate uridylyltransferase: galU (HmaOT1_03210).
* D-Ribulose 5-phosphate <=> D-Xylulose 5-phosphate (R01529, EC 5.1.3.1). Catalysed by ribulose-phosphate 3-epimerase: HmaOT1_07755, rpe (HmaOT1_10410).
* D-Ribulose <=> D-Ribulose 5-phosphate. ATP + D-Ribulose <=> ADP + D-Ribulose 5-phosphate (R01526, EC 2.7.1.47). Catalysed by D-ribulokinase: HmaOT1_14105.
* Ribitol <=> D-Ribulose. Ribitol + NAD+ <=> D-Ribulose + NADH + H+ (R01895, EC 1.1.1.56). Catalysed by ribitol 2-dehydrogenase: HmaOT1_14110.
